Pathway: Exopolysaccharide biosynthesis - Clostridium sporogenes
KEGG pathway cld00543
Organism: Clostridium sporogenes (Prokaryotes > Bacteria > Clostridia > Clostridium)
Derived from the reference map by orthology, which does not show that the pathway is active here.
Class: Metabolism > Glycan biosynthesis and metabolism

[Genes]
* tagO (CLSPO_c01770): putative undecaprenyl-phosphate N-acetylglucosaminyl 1-phosphate transferase TagO [K02851; EC 2.7.8.33, 2.7.8.35]
* algI (CLSPO_c30640): putative poly(beta-D-mannuronate) O-acetylase AlgI [K19294]
* cysE (CLSPO_c02390): serine acetyltransferase CysE [K00640; EC 2.3.1.30]
* CLSPO_c27630: serine acetyltransferase [K00640; EC 2.3.1.30]
